CoA synthesis in Klebsiella oxytoca CAV1099
Subsystem of AGORA2 Klebsiella oxytoca CAV1099, a genome-scale metabolic model of Klebsiella oxytoca CAV1099, version 2.01. It holds 11 reactions and 13 genes.
Reactions are grouped by the subsystem they have in other AGORA2 strains.

reaction | equation | compartment | EC | gene rule | PMID
3-methyl-2-oxobutanoate hydroxymethyltransferase | 3-methyl-2-oxobutanoate + Water + 5,10-Methylenetetrahydrofolate -> 2-Dehydropantoate + 5,6,7,8-Tetrahydrofolate | cytoplasm | 2.1.2.11 | Klebsiella_oxytoca_CAV1099__.RAST.CDS.2527 | -
2 dehydropantoate 2 reductase | 2-Dehydropantoate + proton + Nicotinamide adenine dinucleotide phosphate - reduced <-> Nicotinamide adenine dinucleotide phosphate + (R)-Pantoate | cytoplasm | 1.1.1.169 | Klebsiella_oxytoca_CAV1099__.RAST.CDS.3314 or Klebsiella_oxytoca_CAV1099__.RAST.CDS.5070 or Klebsiella_oxytoca_CAV1099__.RAST.CDS.2237 or Klebsiella_oxytoca_CAV1099__.RAST.CDS.494 | -
pantothenate synthase | beta-alanine + ATP + (R)-Pantoate -> AMP + proton + (R)-Pantothenate + Diphosphate | cytoplasm | 6.3.2.1 | Klebsiella_oxytoca_CAV1099__.RAST.CDS.2528 | -
Pantothenate Kinase | ATP + (R)-Pantothenate -> D-4-Phosphopantothenate + ADP + proton | cytoplasm | 2.7.1.33 | Klebsiella_oxytoca_CAV1099__.RAST.CDS.3231 | -
Phosphopantothenate-Cysteine Ligase | D-4-Phosphopantothenate + ATP + L-cysteine -> N-((R)-4-Phosphopantothenoyl)-L-cysteine + AMP + proton + Diphosphate | cytoplasm | 6.3.2.-, 6.3.2.5 | Klebsiella_oxytoca_CAV1099__.RAST.CDS.3670 | -
Phosphopantothenoylcysteine Decarboxylase | N-((R)-4-Phosphopantothenoyl)-L-cysteine + proton -> Carbon dioxide + Pantetheine 4-phosphate | cytoplasm | 4.1.1.36 | Klebsiella_oxytoca_CAV1099__.RAST.CDS.3670 and Klebsiella_oxytoca_CAV1099__.RAST.CDS.3670 | -
Phosphopantetheine Adenylyltransferase (Ec 2.7.7.3) | ATP + proton + Pantetheine 4-phosphate -> Dephospho-CoA + Diphosphate | cytoplasm | - | Klebsiella_oxytoca_CAV1099__.RAST.CDS.3675 | -
Dephospho Coenzyme A Kinase | ATP + Dephospho-CoA -> ADP + Coenzyme A + proton | cytoplasm | 2.7.1.24 | Klebsiella_oxytoca_CAV1099__.RAST.CDS.2571 | -
(R)-4-Phosphopantothenate:L-Cysteine Ligase Ec:6.3.2.5 | D-4-Phosphopantothenate + CTP + L-cysteine -> N-((R)-4-Phosphopantothenoyl)-L-cysteine + CMP + proton + Diphosphate | cytoplasm | 6.3.2.5 | Klebsiella_oxytoca_CAV1099__.RAST.CDS.3670 | -
acyl-carrier protein synthase | apoprotein + Coenzyme A -> acyl carrier protein + proton + adenosine 3,5-bismonophosphate(4-) | cytoplasm | 2.7.8.7 | Klebsiella_oxytoca_CAV1099__.RAST.CDS.5066 or Klebsiella_oxytoca_CAV1099__.RAST.CDS.2231 | -
[acyl-carrier-protein] phosphodiesterase | acyl carrier protein + Water -> apoprotein + proton + Pantetheine 4-phosphate | cytoplasm | 3.1.4.14 | Klebsiella_oxytoca_CAV1099__.RAST.CDS.2261 | -